Pentose and glucuronate interconversions in Varibaculum cambriense DNF00696
Subsystem of AGORA2 Varibaculum cambriense DNF00696, a genome-scale metabolic model of Varibaculum cambriense DNF00696, version 2.01. It holds 3 reactions and 2 genes.

reaction | equation | compartment | EC | gene rule | PMID
ABTOXy: L-arabinitol:NADP oxidoreductase | L-arabinitol + NADP+ ⇌ L-arabinose + H+ + NADPH | cytosol | 1.1.1.21 | Varibaculum_cambriense_DNF00696__.RAST.CDS.980 | -
RBP4E: L-ribulose-phosphate 4-epimerase | L-Ribulose 5-phosphate ⇌ D-xylulose 5-phosphate(2-) | cytosol | 5.1.3.4 | Varibaculum_cambriense_DNF00696__.RAST.CDS.1342 | -
XYLI1: xylose isomerase | aldehydo-D-xylose ⇌ D-xylulose | cytosol | 5.3.1.5 | - | -

Genes: Varibaculum_cambriense_DNF00696__.RAST.CDS.980, Varibaculum_cambriense_DNF00696__.RAST.CDS.1342